EMBL GEMs Streptomyces thermoautotrophicus UBT1: Cofactor and Prosthetic Group Biosynthesis
Organism: Streptomyces thermoautotrophicus UBT1
126 reactions and 105 genes.
The model file names no subsystems; reactions are grouped by the subsystem or pathway that their identifiers have in BiGG, VMH, KEGG or MetaCyc, so a group may be only a fragment of its pathway.

- Chorismate + L-Glutamine => 4-amino-4-deoxychorismate + L-Glutamate in the cytosol. 4-amino-4-deoxychorismate synthase (EC 2.6.1.85), no gene assigned.
- 4-amino-4-deoxychorismate => 4-Aminobenzoate + H+ + Pyruvate in the cytosol. 4-aminobenzoate synthase (EC 4.1.3.38), encoded by WP_079045726.1.
- 4-Aminobenzoate + 6-hydroxymethyl-dihydropterin pyrophosphate => Dihydropteroate + Diphosphate in the cytosol. Dihydropteroate synthase (EC 2.5.1.15), encoded by WP_066884458.1 or WP_079046013.1.
- ATP + Dihydropteroate + L-Glutamate => ADP + 7,8-Dihydrofolate + H+ + Phosphate in the cytosol. Dihydrofolate synthase (EC 6.3.2.17), encoded by WP_067070608.1.
- 7,8-Dihydrofolate + H+ + NADPH <=> NADP+ + 5,6,7,8-Tetrahydrofolate in the cytosol. Dihydrofolate reductase (EC 1.5.1.3), no gene assigned.
- Glyceraldehyde 3-phosphate + H+ + Pyruvate => CO2 + 1-deoxy-D-xylulose 5-phosphate in the cytosol. 1-deoxy-D-xylulose 5-phosphate synthase (EC 2.2.1.7), encoded by WP_067070884.1.
- 1-deoxy-D-xylulose 5-phosphate + H+ + NADPH => 2-C-methyl-D-erythritol 4-phosphate + NADP+ in the cytosol. 1-deoxy-D-xylulose reductoisomerase (EC 1.1.1.267), encoded by WP_067069523.1.
- 2-C-methyl-D-erythritol 4-phosphate + CTP + H+ => 4-(cytidine 5'-diphospho)-2-C-methyl-D-erythritol + Diphosphate in the cytosol. 2-C-methyl-D-erythritol 4-phosphate cytidylyltransferase (EC 2.7.7.60), encoded by WP_079102007.1.
- 4-(cytidine 5'-diphospho)-2-C-methyl-D-erythritol + ATP => 2-phospho-4-(cytidine 5'-diphospho)-2-C-methyl-D-erythritol + ADP + H+ in the cytosol. 4-(cytidine 5'-diphospho)-2-C-methyl-D-erythritol kinase (EC 2.7.1.148), encoded by WP_066884155.1.
- 2-phospho-4-(cytidine 5'-diphospho)-2-C-methyl-D-erythritol => 2-C-methyl-D-erythritol 2,4-cyclodiphosphate + CMP in the cytosol. 2-C-methyl-D-erythritol 2,4-cyclodiphosphate synthase (EC 4.6.1.12), encoded by WP_066890369.1.
- 2-C-methyl-D-erythritol 2,4-cyclodiphosphate + NADH => 1-hydroxy-2-methyl-2-(E)-butenyl 4-diphosphate + H2O + NAD+ in the cytosol. 2C-methyl-D-erythritol 2,4 cyclodiphosphate dehydratase, encoded by WP_079046093.1.
- H+ + 1-hydroxy-2-methyl-2-(E)-butenyl 4-diphosphate + NADH => Dimethylallyl diphosphate + H2O + NAD+ in the cytosol. 1-hydroxy-2-methyl-2-(E)-butenyl 4-diphosphate reductase (dmpp) (EC 1.17.1.2), encoded by WP_066885930.1 or WP_067068792.1.
- Dimethylallyl diphosphate + Isopentenyl diphosphate => Geranyl diphosphate + Diphosphate in the cytosol. Dimethylallyltranstransferase (EC 2.5.1.1), encoded by WP_066888219.1.
- Geranyl diphosphate + Isopentenyl diphosphate => Farnesyl diphosphate + Diphosphate in the cytosol. Geranyltranstransferase (EC 2.5.1.10), encoded by WP_066884378.1 or WP_066888219.1.
- Farnesyl diphosphate + H2O + Protoheme => Heme O + Diphosphate in the cytosol. Heme O synthase (EC 2.5.1.-), encoded by WP_066886010.1.
- Farnesyl diphosphate + 5 Isopentenyl diphosphate => All-trans-Octaprenyl diphosphate + 5 Diphosphate in the cytosol. Octaprenyl pyrophosphate synthase (EC 2.5.1.90), encoded by WP_066888219.1 or WP_067070488.1.
- 1,4-Dihydroxy-2-naphthoate + H+ + All-trans-Octaprenyl diphosphate => 2-Demethylmenaquinol 8 + CO2 + Diphosphate in the cytosol. 1,4-dihydroxy-2-naphthoate octaprenyltransferase (EC 2.5.1.74), encoded by WP_067071887.1 and WP_079045894.1.
- 2-Demethylmenaquinol 8 + S-Adenosyl-L-methionine => S-Adenosyl-L-homocysteine + H+ + Menaquinol 8 in the cytosol. S-adenosylmethione:2-demthylmenaquinole methyltransferase (menaquinone 8) (EC 2.1.1.163), encoded by WP_066888985.1 or WP_079101916.1.
- Isopentenyl diphosphate <=> Dimethylallyl diphosphate in the cytosol. Isopentenyl-diphosphate D-isomerase (EC 5.3.3.2), encoded by WP_067069175.1.
- H+ + 1-hydroxy-2-methyl-2-(E)-butenyl 4-diphosphate + NADH => H2O + Isopentenyl diphosphate + NAD+ in the cytosol. 1-hydroxy-2-methyl-2-(E)-butenyl 4-diphosphate reductase (ipdp) (EC 1.17.1.2), encoded by WP_066885930.1 or WP_067068792.1.
- 1-deoxy-D-xylulose 5-phosphate + NAD+ + O-Phospho-4-hydroxy-L-threonine => CO2 + H+ + 2 H2O + NADH + Pyridoxine 5'-phosphate + Phosphate in the cytosol. Pyridoxine 5'-phosphate synthase, no gene assigned.
- O2 + Pyridoxine 5'-phosphate => Hydrogen peroxide + Pyridoxal 5'-phosphate in the cytosol. Pyridoxine 5'-phosphate oxidase (EC 1.4.3.5), encoded by WP_079046046.1.
- D-Alanine + Pyridoxal 5'-phosphate => Pyridoxamine 5'-phosphate + Pyruvate in the cytosol. D-alanine transaminase, encoded by WP_066885041.1 or WP_066889037.1.
- H2O + Pyridoxamine 5'-phosphate => Phosphate + Pyridoxamine in the cytosol. Hypothetical enyme (EC 3.1.3.74), no gene assigned.
- H2O + O2 + Pyridoxamine 5'-phosphate => Hydrogen peroxide + Ammonium + Pyridoxal 5'-phosphate in the cytosol. Pyridoxamine 5'-phosphate oxidase (EC 1.4.3.5), encoded by WP_079046046.1.
- L-Alanine + Pyridoxal 5'-phosphate => Pyridoxamine 5'-phosphate + Pyruvate in the cytosol. Alanine transaminase, encoded by WP_066885041.1 or WP_066889037.1.
- H2O + Pyridoxal 5'-phosphate => Phosphate + Pyridoxal in the cytosol. Pyridoxal 5-phosphate phosphatase (EC 3.1.3.74), encoded by WP_067071980.1.
- ATP + Pyridoxal => ADP + H+ + Pyridoxal 5'-phosphate in the cytosol. Pyridoxal kinase (EC 2.7.1.35), no gene assigned.
- H2O + Pyridoxine 5'-phosphate => Phosphate + Pyridoxine in the cytosol. Pyridoxine 5-phosphate phosphatase (EC 3.1.3.74), encoded by WP_067071980.1.
- ATP + L-Cysteine + 1-deoxy-D-xylulose 5-phosphate + L-Tyrosine => 4-Methyl-5-(2-phosphoethyl)-thiazole + L-Alanine + AMP + CO2 + H+ + H2O + Diphosphate + 4-Hydroxy-benzyl alcohol in the cytosol. Thiazole phosphate synthesis, encoded by WP_066888234.1 or WP_067070823.1.
- 2-Methyl-4-amino-5-hydroxymethylpyrimidine diphosphate + 4-Methyl-5-(2-phosphoethyl)-thiazole + H+ => Diphosphate + Thiamin monophosphate in the cytosol. Thiamine-phosphate diphosphorylase (EC 2.5.1.3), encoded by WP_066885344.1.
- ATP + Thiamin monophosphate => ADP + Thiamine diphosphate in the cytosol. Thiamine-phosphate kinase (EC 2.7.4.16), encoded by WP_066885341.1 or WP_066891635.1.
- ATP + L-Glutamate + TRNA (Glu) => AMP + L-Glutamyl-tRNA(Glu) + Diphosphate in the cytosol. Glutamyl-tRNA synthetase (EC 6.1.1.24), no gene assigned.
- L-Glutamyl-tRNA(Glu) + H+ + NADPH => L-Glutamate 1-semialdehyde + NADP+ + TRNA (Glu) in the cytosol. Glutamyl-tRNA reductase (EC 1.2.1.70), encoded by WP_066890086.1.
- L-Glutamate 1-semialdehyde <=> 5-Amino-4-oxopentanoate in the cytosol. Glutamate-1-semialdehyde aminotransferase (EC 5.4.3.8), encoded by WP_066890077.1.
- 2 5-Amino-4-oxopentanoate => H+ + 2 H2O + Porphobilinogen in the cytosol. Porphobilinogen synthase (EC 4.2.1.24), encoded by WP_066890082.1.
- H2O + 4 Porphobilinogen => Hydroxymethylbilane + 4 Ammonium in the cytosol. Hydroxymethylbilane synthase (EC 4.3.1.8), encoded by WP_067071881.1.
- Hydroxymethylbilane => H2O + Uroporphyrinogen III in the cytosol. Uroporphyrinogen-III synthase (EC 4.2.1.75), encoded by WP_067072031.1 or WP_079101815.1.
- 2 S-Adenosyl-L-methionine + Uroporphyrinogen III => 2 S-Adenosyl-L-homocysteine + Dihydrosirohydrochlorin + H+ in the cytosol. Uroporphyrinogen methyltransferase (EC 2.1.1.107), encoded by WP_066888049.1.
- Dihydrosirohydrochlorin + NAD+ => H+ + NADH + Sirohydrochlorin in the cytosol. Sirohydrochlorin dehydrogenase (NAD) (EC 1.3.1.76), encoded by WP_066888049.1.
- Fe2+ + Sirohydrochlorin => 3 H+ + Siroheme in the cytosol. Sirohydrochlorin ferrochelatase (EC 4.99.1.4), encoded by WP_066888049.1.
- Dihydrosirohydrochlorin + NAD+ => H+ + NADH + Sirohydrochlorin 2 in the cytosol. SHCHD3, encoded by WP_066888049.1.
- 4 H+ + Uroporphyrinogen III => 4 CO2 + Coproporphyrinogen III in the cytosol. Uroporphyrinogen decarboxylase (uroporphyrinogen III) (EC 4.1.1.37), encoded by WP_067070914.1.
- Coproporphyrinogen III + 2 H+ + O2 => 2 CO2 + 2 H2O + Protoporphyrinogen IX in the cytosol. Coproporphyrinogen oxidase (O2 required) (EC 1.3.3.3), encoded by WP_066888737.1.
- 1.5 O2 + Protoporphyrinogen IX => 3 H2O + Protoporphyrin in the cytosol. Protoporphyrinogen oxidase (aerobic) (EC 1.3.3.4), encoded by WP_066889759.1 or WP_067070919.1.
- Fe2+ + Protoporphyrin => 2 H+ + Protoheme in the cytosol. Ferrochelatase (EC 4.99.1.1), encoded by WP_066888143.1.
- L-Glutamate + 2-Oxo-3-hydroxy-4-phosphobutanoate <=> 2-Oxoglutarate + O-Phospho-4-hydroxy-L-threonine in the cytosol. O-Phospho-4-hydroxy-L-threonine:2-oxoglutarate aminotransferase (EC 2.6.1.52), encoded by WP_066892147.1.
- H2O + O-Phospho-4-hydroxy-L-threonine => 4-Hydroxy-L-threonine + Phosphate in the cytosol. 4-Hydroxy-L-threonine synthase (EC 4.2.3.1), encoded by WP_066891309.1.
- 4-Hydroxy-L-threonine + ATP => ADP + H+ + O-Phospho-4-hydroxy-L-threonine in the cytosol. 4-Hydroxy-L-threonine kinase (EC 2.7.1), no gene assigned.
- 2-Demethylmenaquinone 8 + S-Adenosyl-L-methionine => S-Adenosyl-L-homocysteine + H+ + Menaquinone 8 in the cytosol. S-adenosylmethione:2-demethylmenaquinone methyltransferase, encoded by WP_079101916.1.
- 5-amino-1-(5-phospho-D-ribosyl)imidazole + H2O + NAD+ => 4-Amino-2-methyl-5-phosphomethylpyrimidine + 2 Formate + 3 H+ + NADH in the cytosol. 4-amino-2-methyl-5-phosphomethylpyrimidine synthetase, encoded by WP_066883159.1.
- 4-Amino-2-methyl-5-phosphomethylpyrimidine + ATP => 2-Methyl-4-amino-5-hydroxymethylpyrimidine diphosphate + ADP in the cytosol. Phosphomethylpyrimidine kinase (EC 2.7.4.7), encoded by WP_066885344.1.
- L-Aspartate + H+ => Beta-Alanine + CO2 in the cytosol. Aspartate 1-decarboxylase (EC 4.1.1.15), encoded by WP_067071054.1 or WP_067071243.1.
- Beta-Alanine + ATP + (R)-Pantoate => AMP + H+ + (R)-Pantothenate + Diphosphate in the cytosol. Pantothenate synthase (EC 6.3.2.1), encoded by WP_079102018.1.
- ATP + (R)-Pantothenate => D-4'-Phosphopantothenate + ADP + H+ in the cytosol. Pantothenate kinase (EC 2.7.1.33), encoded by WP_067070391.1 or WP_067071248.1.
- D-4'-Phosphopantothenate + CTP + L-Cysteine => N-((R)-4-Phosphopantothenoyl)-L-cysteine + CMP + H+ + Diphosphate in the cytosol. Phosphopantothenate-cysteine ligase (EC 6.3.2.5), encoded by WP_067069853.1 or WP_079101803.1.
- N-((R)-4-Phosphopantothenoyl)-L-cysteine + H+ => CO2 + Pantetheine 4'-phosphate in the cytosol. Phosphopantothenoylcysteine decarboxylase (EC 4.1.1.36), encoded by WP_067069853.1 or WP_079101803.1.
- ATP + H+ + Pantetheine 4'-phosphate => Dephospho-CoA + Diphosphate in the cytosol. Pantetheine-phosphate adenylyltransferase (EC 2.7.7.3), encoded by WP_066885363.1.
- ATP + Dephospho-CoA => ADP + CoA + H+ in the cytosol. Dephospho-CoA kinase (EC 2.7.1.24), encoded by WP_066885933.1.
- L-Aspartate + Fumarate => H+ + Iminoaspartate + Succinate in the cytosol. L-aspartate oxidase (EC 1.5.99), encoded by WP_067071244.1.
- Dihydroxyacetone phosphate + Iminoaspartate => 2 H2O + Phosphate + Quinolinate in the cytosol. Quinolinate synthase (EC 2.5.1.72), encoded by WP_066888338.1.
- 2 H+ + 5-Phospho-alpha-D-ribose 1-diphosphate + Quinolinate => CO2 + Nicotinate D-ribonucleotide + Diphosphate in the cytosol. Nicotinate-nucleotide diphosphorylase (carboxylating) (EC 2.4.2.19), encoded by WP_067071246.1.
- L-Cysteine + Dethiobiotin => L-Alanine + Biotin + 2 H+ in the cytosol. Biotin synthase (ala-L producing), encoded by WP_079046214.1.
- Dethiobiotin + 2 Sulfur <=> Biotin + Hydrogen sulfide in the cytosol. Biotin synthase (EC 2.8.1.6), encoded by WP_079046214.1.
- ATP + Cobinamide + H+ <=> Adenosyl cobinamide + Inorganic triphosphate in the cytosol. Cobinamide adenyltransferase (EC 2.5.1.17), encoded by WP_066888069.1.
- ATP + Cob(I)alamin + H+ <=> Adenosylcobalamin + Inorganic triphosphate in the cytosol. Cob(I)alamin adenosyltransferase (EC 2.5.1.17), encoded by WP_066888069.1.
- ATP + Cobinamide + H2O => Adenosyl cobinamide + Phosphate + Diphosphate in the cytosol. Cobinamide adenyltransferase, no gene assigned.
- ATP + Cob(I)alamin + H2O => Adenosylcobalamin + Phosphate + Diphosphate in the cytosol. Cob(I)alamin adenosyltransferase (EC 2.5.1.17), no gene assigned.
- D-Ribulose 5-phosphate => 3,4-dihydroxy-2-butanone 4-phosphate + Formate + H+ in the cytosol. 3,4-Dihydroxy-2-butanone-4-phosphate synthase (EC 4.1.99.12), no gene assigned.
- 4-(1-D-Ribitylamino)-5-aminouracil + 3,4-dihydroxy-2-butanone 4-phosphate => 6,7-Dimethyl-8-(1-D-ribityl)lumazine + 2 H2O + Phosphate in the cytosol. Riboflavin synthase (EC 2.5.1.78), encoded by WP_066886472.1 and WP_066886481.1.
- 2 6,7-Dimethyl-8-(1-D-ribityl)lumazine => 4-(1-D-Ribitylamino)-5-aminouracil + Riboflavin in the cytosol. Riboflavin synthase (EC 2.5.1.9), encoded by WP_066886472.1 and WP_066886481.1.
- ATP + Riboflavin => ADP + FMN + H+ in the cytosol. Riboflavin kinase (EC 2.7.1.26), encoded by WP_066887722.1 or WP_079046056.1.
- ATP + FMN + H+ => FAD + Diphosphate in the cytosol. FMN adenylyltransferase (EC 2.7.7.2), encoded by WP_079046056.1.
- FMN + H+ + NADH => Reduced FMN + NAD+ in the cytosol. FMN reductase (EC 1.5.1.42), encoded by WP_066883155.1 or WP_066887626.1 or WP_066889005.1 or WP_079046185.1.
- FMN + H+ + NADPH => Reduced FMN + NADP+ in the cytosol. FMN reductase (EC 1.5.1.39), encoded by WP_066887626.1 or WP_066889005.1 or WP_079046185.1.
- D-Erythrose 4-phosphate + H2O + NAD+ <=> 4-Phospho-D-erythronate + 2 H+ + NADH in the cytosol. Erythrose 4-phosphate dehydrogenase (EC 1.2.1.72), no gene assigned.
- 4-Phospho-D-erythronate + NAD+ <=> H+ + NADH + 2-Oxo-3-hydroxy-4-phosphobutanoate in the cytosol. Erythronate 4-phosphate (4per) dehydrogenase (EC 1.1.1.290), no gene assigned.
- FAD + H+ + NADH => FADH2 + NAD+ in the cytosol. FAD reductase (EC 1.5.1.45), encoded by WP_079046185.1.
- FADH2 + 2 Fe3+ => FAD + 2 Fe2+ + 2 H+ in the cytosol. Fe(III) reduction, encoded by WP_079046185.1.
- FADH2 + 2 Fe2+ + 2 IscS with bound sulfur + IscU with bound [2Fe-2S] cluster => FAD + 6 H+ + 2 IscS sulfur acceptor protein + IscU with two bound [2Fe-2S] clusters in the cytosol. ISC [2Fe-2S] Synthesis II, encoded by WP_066885235.1 and WP_066886053.1.
- L-Cysteine + IscS sulfur acceptor protein => L-Alanine + IscS with bound sulfur in the cytosol. ISC Cysteine desulfuration, encoded by WP_066885235.1.
- [2Fe-1S] desulfurated iron-sulfur cluster + IscS with bound sulfur + IscU scaffold protein => 4 H+ + IscS sulfur acceptor protein + IscU with bound [2Fe-2S] cluster in the cytosol. ISC [2Fe-2S] regeneration, encoded by WP_066885235.1 and WP_066886053.1.
- 4 H+ + IscU with bound [2Fe-2S] cluster => [2Fe-2S] iron-sulfur cluster + IscU scaffold protein in the cytosol. ISC [2Fe-2S] Transfer, encoded by (WP_066885235.1 and WP_066886053.1) or (WP_066886053.1 and WP_066888336.1).
- [2Fe-2S] iron-sulfur cluster + S-Adenosyl-L-methionine + Dethiobiotin => [2Fe-1S] desulfurated iron-sulfur cluster + Biotin + 5'-Deoxyadenosine + H+ + L-Methionine in the cytosol. Biotin synthase, no gene assigned.
- 5'-Deoxyadenosine + H2O => 5'-deoxyribose + Adenine in the cytosol. 5'-deoxyadenosine nuclosidase, no gene assigned.
- FADH2 + 2 H+ + IscU with two bound [2Fe-2S] clusters => FAD + IscU with bound [4Fe-4S] cluster in the cytosol. ISC [4Fe-4S] Reduction, encoded by WP_066886053.1 or (WP_066885235.1 and WP_066886053.1).
- 4 H+ + IscU with bound [4Fe-4S] cluster => [4Fe-4S] iron-sulfur cluster + IscU scaffold protein in the cytosol. ISC [4Fe-4S] Transfer, encoded by (WP_066885235.1 and WP_066886053.1) or (WP_066886053.1 and WP_066888336.1).
- [4Fe-4S] iron-sulfur cluster + 2 S-Adenosyl-L-methionine + H+ + NAD+ + Octanoate (protein bound) => [2Fe-2S] iron-sulfur cluster + 2 5'-Deoxyadenosine + 2 Fe2+ + Lipoate (protein bound) + 2 L-Methionine + NADH in the cytosol. Lipoate synthase, encoded by WP_079046352.1.
- ATP + GDP => AMP + H+ + Guanosine 3',5'-bis(diphosphate) in the cytosol. GDP diphosphokinase (EC 2.7.6.5), encoded by WP_079045828.1.
- H2O + Guanosine 3',5'-bis(diphosphate) => GDP + Diphosphate in the cytosol. Guanosine-3',5'-bis(diphosphate) 3'-diphosphatase (EC 3.1.7.2), encoded by WP_079045828.1 or WP_079101822.1.
- Oxidized glutathione + H+ + NADPH <=> 2 Reduced glutathione + NADP+ in the cytosol. Glutathione oxidoreductase (EC 1.8.1.7), encoded by WP_066884106.1.
- Reduced glutathione + H2O => Cys-Gly + L-Glutamate in the periplasm. Glutathione hydralase (periplasmic) (EC 3.4.19, 3.4.19.13), encoded by WP_067069501.1.
- GTP + H2O => 2-Amino-4-hydroxy-6-(erythro-1,2,3-trihydroxypropyl)dihydropteridine triphosphate + Formate + H+ in the cytosol. GTP cyclohydrolase I (EC 3.5.4.16), encoded by WP_066887783.1 or WP_066891066.1.
- 2-Amino-4-hydroxy-6-(erythro-1,2,3-trihydroxypropyl)dihydropteridine triphosphate + H2O => Dihydroneopterin monophosphate + H+ + Diphosphate in the cytosol. Dihydroneopterin triphosphate pyrophosphatase (EC 3.6.1.67), encoded by WP_066885429.1 or WP_066890502.1 or WP_066891207.1 or WP_067069079.1 or WP_067071700.1 or WP_079046313.1.
- Dihydroneopterin monophosphate + H2O => Dihydroneopterin + Phosphate in the cytosol. Dihydroneopterin monophosphate dephosphorylase (EC 3.6.1.-), encoded by WP_066888279.1 or WP_067069079.1 or WP_067071700.1.
- Dihydroneopterin <=> 6-hydroxymethyl dihydropterin + Glycolaldehyde in the cytosol. Dihydroneopterin aldolase reversible (EC 4.1.2.25), encoded by WP_067071237.1.
- 6-hydroxymethyl dihydropterin + ATP => 6-hydroxymethyl-dihydropterin pyrophosphate + AMP + H+ in the cytosol. 6-hydroxymethyl-dihydropterin pyrophosphokinase (EC 2.7.6.3), encoded by WP_066883823.1.
- GTP + 3 H2O => 2,5-Diamino-6-(ribosylamino)-4-(3H)-pyrimidinone 5'-phosphate + Formate + 2 H+ + Diphosphate in the cytosol. GTP cyclohydrolase II (25drapp) (EC 3.5.4.25), no gene assigned.
- 2,5-Diamino-6-(ribosylamino)-4-(3H)-pyrimidinone 5'-phosphate + H+ + H2O => 5-Amino-6-(5'-phosphoribosylamino)uracil + Ammonium in the cytosol. Diaminohydroxyphosphoribosylaminopryrimidine deaminase (25drapp) (EC 3.5.4.26), encoded by WP_066886469.1.
- 5-Amino-6-(5'-phosphoribosylamino)uracil + H+ + NADPH => 5-Amino-6-(5'-phosphoribitylamino)uracil + NADP+ in the cytosol. 5-amino-6-(5-phosphoribosylamino)uracil reductase (EC 1.1.1.193), encoded by WP_066886469.1 or WP_067070940.1.
- 5-Amino-6-(5'-phosphoribitylamino)uracil + H2O => 4-(1-D-Ribitylamino)-5-aminouracil + Phosphate in the cytosol. Pyrimidine phosphatase (EC 3.1.3.-), no gene assigned.
- ATP + GTP => AMP + Guanosine 3'-diphosphate 5'-triphosphate + H+ in the cytosol. GTP diphosphokinase (EC 2.7.6.5), encoded by WP_067068457.1 or WP_079045828.1.
- Guanosine 3'-diphosphate 5'-triphosphate + H2O => GTP + Diphosphate in the cytosol. Guanosine 3'-diphosphate 5'-triphosphate 3'-diphosphatase (EC 3.1.7.2), encoded by WP_079045828.1 or WP_079101822.1.
- 4-Amino-5-hydroxymethyl-2-methylpyrimidine + ATP => 4-Amino-2-methyl-5-phosphomethylpyrimidine + ADP + H+ in the cytosol. Hydroxymethylpyrimidine kinase (ATP) (EC 2.7.1.49), encoded by WP_066885344.1.
- Chorismate <=> Isochorismate in the cytosol. Isochorismate synthase (EC 5.4.4.2), encoded by WP_066887982.1.
- H2O + Isochorismate => 2,3-Dihydro-2,3-dihydroxybenzoate + Pyruvate in the cytosol. Isochorismatase (EC 3.3.2.1), encoded by WP_066887957.1.
- 2,3-Dihydro-2,3-dihydroxybenzoate + NAD+ <=> 2,3-Dihydroxybenzoate + H+ + NADH in the cytosol. 2,3-dihydro-2,3-dihydroxybenzoate dehydrogenase (EC 1.3.1.28), encoded by WP_067071010.1.
- 2,3-Dihydroxybenzoate + ATP + H+ => (2,3-Dihydroxybenzoyl)adenylate + Diphosphate in the cytosol. 2,3-dihydroxybenzoate adenylate synthase (EC 2.7.7.58), no gene assigned.
- 3 (2,3-Dihydroxybenzoyl)adenylate + 3 L-seryl-AMP => 6 AMP + Enterochelin + 9 H+ in the cytosol. Enterochelin synthase, encoded by WP_066887875.1.
- H+ + Octanoyl-ACP (n-C8:0ACP) => Acyl carrier protein + Octanoate (protein bound) in the cytosol. Lipoyl(octanoyl) transferase, encoded by WP_079046358.1.
- 3-Methyl-2-oxobutanoate + H2O + 5,10-Methylenetetrahydrofolate => 2-Dehydropantoate + 5,6,7,8-Tetrahydrofolate in the cytosol. 3-methyl-2-oxobutanoate hydroxymethyltransferase (EC 2.1.2.11), encoded by WP_066888456.1.
- 2-Dehydropantoate + H+ + NADPH => NADP+ + (R)-Pantoate in the cytosol. 2-dehydropantoate 2-reductase (EC 1.1.1.169), encoded by WP_067069578.1.
- H2O + NAD+ => AMP + 2 H+ + NMN in the cytosol. NAD diphosphatase (EC 3.6.1.9), encoded by WP_066884620.1 or WP_067069584.1.
- ATP + H+ + NMN => NAD+ + Diphosphate in the cytosol. Nicotinamide-nucleotide adenylyltransferase (EC 2.7.7.18), encoded by WP_067071210.1.
- ATP + NAD+ => ADP + H+ + NADP+ in the cytosol. NAD kinase (EC 2.7.1.23), encoded by WP_066886656.1.
- H2O + NAD+ => ADPribose + H+ + Nicotinamide in the cytosol. NAD nucleosidase (EC 3.5.1.-), no gene assigned.
- H2O + Nicotinamide => Nicotinate + Ammonium in the cytosol. Nicotinamidase (EC 3.5.1.19), encoded by WP_066889091.1.
- ATP + Deamino-NAD+ + Ammonium => AMP + H+ + NAD+ + Diphosphate in the cytosol. NAD synthase (nh3) (EC 6.3.1.5), encoded by WP_079101938.1.
- H2O + NMN => Phosphate + N Ribosylnicotinamide C11H15N2O5 in the extracellular space. Nmn hydrolysis (EC 3.1.3.5), encoded by WP_066883377.1.
- ATP + N Ribosylnicotinamide C11H15N2O5 => ADP + H+ + NMN in the cytosol. Ribosylnicotinamide kinase (EC 2.7.1.22), encoded by WP_067071210.1.
- ATP + H+ + L-Serine <=> Diphosphate + L-seryl-AMP in the cytosol. (L-seryl)adenylate synthase, no gene assigned.
- 2-Succinyl-6-hydroxy-2,4-cyclohexadiene-1-carboxylate => H2O + O-Succinylbenzoate in the cytosol. O-succinylbenzoate-CoA synthase (EC 4.2.1.113), no gene assigned.
- ATP + CoA + O-Succinylbenzoate => AMP + Diphosphate + O-Succinylbenzoyl-CoA in the cytosol. O-succinylbenzoate-CoA ligase (EC 6.2.1.26), encoded by WP_067068744.1.
- H+ + O-Succinylbenzoyl-CoA => 1,4-dihydroxy-2-napthoyl-CoA + H2O in the cytosol. 1,4-dihydroxy-2-napthoyl-CoA synthase, encoded by WP_067068020.1.
- 1,4-dihydroxy-2-napthoyl-CoA + H2O => CoA + 1,4-Dihydroxy-2-naphthoate + H+ in the cytosol. 1,4-dihydroxy-2-napthoyl-CoA thioesterase, no gene assigned.
- O-Succinylbenzoyl-CoA => CoA + 1,4-Dihydroxy-2-naphthoate in the cytosol. Naphthoate synthase (EC 4.1.3.36), encoded by WP_067068020.1.